Phosphatidylethanolamine biosynthesis in Streptomyces hawaiiensis

Class: Phospholipid metabolism. Proteins placed by automatic annotation (unreviewed entries).

Sub-pathway: phosphatidylethanolamine from CDP-diacylglycerol
Step 2 of 2: phosphatidylserine decarboxylase (EC 4.1.1.65). Genes: psd (CEB94_34095, A0A6G5RMH7)
  a 1,2-diacyl-sn-glycero-3-phospho-L-serine + H(+) = a 1,2-diacyl-sn-glycero-3-phosphoethanolamine + CO2 [RHEA:20828]
